Chromatin organisation > DNA methylation > RNA-directed DNA methylation (RdDM) pathway > non-canonical RdDM pathway > protein factor (NERD)
Olea europaea, MapMan bin assignment (PLAZA 5.0)

Identifier: 12.5.1.15.1
Parent bin: Chromatin organisation > DNA methylation > RNA-directed DNA methylation (RdDM) pathway > non-canonical RdDM pathway

Genes assigned to this bin (6):
Oeu021939.1 Oeu052726.1 Oeu036637.1 Oeu020692.1 Oeu055627.1 Oeu046136.1
